Organism: Oryza alta
Source: MapMan bin assignment (PLAZA 5.0)

Genes assigned to this bin (1):
- GWHGAZTO066122

MapMan bin: Protein biosynthesis > ribosome biogenesis > rRNA biosynthesis > ITS1 rRNA removal > pre-rRNA cleavage factor (SLX9)
Identifier: 17.1.1.8.2
Parent bin: Protein biosynthesis > ribosome biogenesis > rRNA biosynthesis > ITS1 rRNA removal
